Tetrahydrofolate interconversion in Zancudomyces culisetae

Class: One-carbon metabolism. Proteins placed by automatic annotation (unreviewed entries).

Member: glycine hydroxymethyltransferase (EC 2.1.2.1). Genes: AX774_g8085 (A0A1R1PC18), AX774_g7883 (A0A1R1PCL5), AX774_g3083 (A0A1R1PR25)
  (6R)-5,10-methylene-5,6,7,8-tetrahydrofolate + glycine + H2O = (6S)-5,6,7,8-tetrahydrofolate + L-serine [RHEA:15481]
Other members. Genes: AX774_g5632 (A0A1R1PIX0), AX774_g4113 (A0A1R1PN72), AX774_g3084 (A0A1R1PR34)
